Organism: Pseudobacillus wudalianchiensis. Proteins placed by automatic annotation (unreviewed entries).

Member: D-alanine--D-alanine ligase (EC 6.3.2.4). Genes: ddl (A8F95_17750, A0A1B9AAT4)
  2 D-alanine + ATP = D-alanyl-D-alanine + ADP + phosphate + H(+) [RHEA:11224]
Member: UDP-N-acetylmuramate dehydrogenase (EC 1.3.1.98). Genes: murB (A8F95_17165, A0A1B9AAG4)
  UDP-N-acetyl-alpha-D-muramate + NADP(+) = UDP-N-acetyl-3-O-(1-carboxyvinyl)-alpha-D-glucosamine + NADPH + H(+) [RHEA:12248]
Member: glutamate racemase (EC 5.1.1.3). Genes: murI (A8F95_01215, A0A1B9B8E7)
  L-glutamate = D-glutamate [RHEA:12813]
Member: UDP-N-acetylmuramoyl-L-alanine--D-glutamate ligase (EC 6.3.2.9). Genes: murD (A8F95_13130, A0A1B9AJ78)
  UDP-N-acetyl-alpha-D-muramoyl-L-alanine + D-glutamate + ATP = UDP-N-acetyl-alpha-D-muramoyl-L-alanyl-D-glutamate + ADP + phosphate + H(+) [RHEA:16429]
Member: UDP-N-acetylglucosamine 1-carboxyvinyltransferase (EC 2.5.1.7). Genes: murA (A8F95_05300, A0A1B9AY04), murA (A8F95_05140, A0A1B9AYF5)
  phosphoenolpyruvate + UDP-N-acetyl-alpha-D-glucosamine = UDP-N-acetyl-3-O-(1-carboxyvinyl)-alpha-D-glucosamine + phosphate [RHEA:18681]
Member: UDP-N-acetylmuramate--L-alanine ligase (EC 6.3.2.8). Genes: murC (A8F95_00365, A0A1B9B800)
  UDP-N-acetyl-alpha-D-muramate + L-alanine + ATP = UDP-N-acetyl-alpha-D-muramoyl-L-alanine + ADP + phosphate + H(+) [RHEA:23372]
Member: UDP-N-acetylmuramoyl-L-alanyl-D-glutamate--2,6-diaminopimelate ligase (EC 6.3.2.13). Genes: murE (A8F95_13140, A0A1B9AJF7)
  UDP-N-acetyl-alpha-D-muramoyl-L-alanyl-D-glutamate + meso-2,6-diaminopimelate + ATP = UDP-N-acetyl-alpha-D-muramoyl-L-alanyl-gamma-D-glutamyl-meso-2,6-diaminopimelate + ADP + phosphate + H(+) [RHEA:23676]
Member: UDP-N-acetylmuramoyl-tripeptide--D-alanyl-D-alanine ligase (EC 6.3.2.10). Genes: murF (A8F95_17755, A0A1B9AAR6)
  D-alanyl-D-alanine + UDP-N-acetyl-alpha-D-muramoyl-L-alanyl-gamma-D-glutamyl-meso-2,6-diaminopimelate + ATP = UDP-N-acetyl-alpha-D-muramoyl-L-alanyl-gamma-D-glutamyl-meso-2,6-diaminopimeloyl-D-alanyl-D-alanine + ADP + phosphate + H(+) [RHEA:28374]
Member: phospho-N-acetylmuramoyl-pentapeptide-transferase (EC 2.7.8.13). Genes: mraY (A8F95_13135, A0A1B9AJ86)
  UDP-N-acetyl-alpha-D-muramoyl-L-alanyl-gamma-D-glutamyl-meso-2,6-diaminopimeloyl-D-alanyl-D-alanine + di-trans,octa-cis-undecaprenyl phosphate = di-trans,octa-cis-undecaprenyl diphospho-N-acetyl-alpha-D-muramoyl-L-alanyl-D-glutamyl-meso-2,6-diaminopimeloyl-D-alanyl-D-alanine + UMP [RHEA:28386]
Member: undecaprenyldiphospho-muramoylpentapeptide beta-N-acetylglucosaminyltransferase (EC 2.4.1.227). Genes: murG (A8F95_13120, A0A1B9AJ83)
  di-trans,octa-cis-undecaprenyl diphospho-N-acetyl-alpha-D-muramoyl-L-alanyl-D-glutamyl-meso-2,6-diaminopimeloyl-D-alanyl-D-alanine + UDP-N-acetyl-alpha-D-glucosamine = di-trans,octa-cis-undecaprenyl diphospho-[N-acetyl-alpha-D-glucosaminyl-(1->4)]-N-acetyl-alpha-D-muramoyl-L-alanyl-D-glutamyl-meso-2,6-diaminopimeloyl-D-alanyl-D-alanine + UDP + H(+) [RHEA:31227]
Other members. Genes: A8F95_13145 (A0A1B9AJ93), A8F95_13150 (A0A1B9AJB9), A8F95_10150 (A0A1B9AMA1), A8F95_11780 (A0A1B9AN87), A8F95_08690 (A0A1B9ATU8), A8F95_06035 (A0A1B9AYL3), A8F95_21335 (A0A1B9AZJ2), A8F95_02255 (A0A1B9B8Z5), A8F95_03140 (A0A1B9B9F3), A8F95_03200 (A0A1B9B9G1)

Pathway: peptidoglycan biosynthesis (cell wall biogenesis) in Pseudobacillus wudalianchiensis.
